A KEGG organism pathway
Organism: Verticillium alfalfae (Eukaryotes > Fungi > Ascomycetes > Sordariomycetes)
Derived from the reference map by orthology, which does not show that the pathway is active here.

Genes:
VDBG_05656: pH-response regulator protein palA/rim-20 [K12200]
VDBG_01030: DUF292 domain-containing protein [K19476]
VDBG_01917: hypothetical protein [K12197]
VDBG_00559: vacuolar-sorting protein snf7 [K12194]
VDBG_08324: hypothetical protein [K15053]
VDBG_03269: vacuolar protein sorting-associated protein [K12196]
VDBG_04313: ESCRT-I component [K12183]

This pathway is Virion - Hepatitis viruses - Verticillium alfalfae.
KEGG pathway val03272
Class: Genetic Information Processing > Information processing in viruses
